Methylglyoxal Metabolism in Anaeromassilibacillus senegalensis mt9
Subsystem of EMBL GEMs Anaeromassilibacillus senegalensis mt9, a genome-scale metabolic model of Anaeromassilibacillus senegalensis mt9. It holds 5 reactions and 6 genes.
The model file names no subsystems; reactions are grouped by the subsystem or pathway that their identifiers have in BiGG, VMH, KEGG or MetaCyc, so a group may be only a fragment of its pathway.

1. Methylglyoxal synthase (MGSA), EC 4.2.3.3
   Dihydroxyacetone phosphate => Methylglyoxal + Phosphate  (cytosol)
   Genes: WP_050696896.1 (can also be spontaneous)

2. Aldose reductase (methylglyoxal) (ALR2), EC 1.1.1.-
   H+ + Methylglyoxal + NADPH => Acetol + NADP+  (cytosol)
   Genes: WP_050696848.1 or WP_050696937.1

3. L-Lactaldehyde:NADP+ 1-oxidoreductase (LALDO3), EC 1.2.1.49
   H+ + Methylglyoxal + NADPH => L-Lactaldehyde + NADP+  (cytosol)

4. Lactoylglutathione lyase (LGTHL), EC 4.4.1.5
   Reduced glutathione + Methylglyoxal => (R)-S-Lactoylglutathione  (cytosol)
   Genes: WP_050699335.1

5. Hydroxyacylglutathione hydrolase (GLYOX), EC 3.1.2.6
   H2O + (R)-S-Lactoylglutathione => Reduced glutathione + H+ + D-Lactate  (cytosol)
   Genes: WP_050696745.1 or WP_050697758.1